# Other glycan degradation - Colwellia sp. PAMC 21821
KEGG pathway colw00511
Organism: Colwellia sp. PAMC 21821 (Prokaryotes > Bacteria > other Gammaproteobacteria > Colwellia)
Projected from a reference pathway through KEGG orthologs, so not all of it need apply to this organism.
Class: Metabolism > Glycan biosynthesis and metabolism

Genes
* A3Q33_17810: glycoside hydrolase [K01190; EC 3.2.1.23]
